# Ubiquinone and other terpenoid-quinone biosynthesis - Brucella pinnipedialis B2/94
KEGG pathway bpp00130
Organism: Brucella pinnipedialis B2/94 (Prokaryotes > Bacteria > Alphaproteobacteria > Brucella)
Derived from the reference map by orthology, which does not show that the pathway is active here.
Class: Metabolism > Metabolism of cofactors and vitamins

Ubiquinone biosynthesis, O2-independent, prokaryotes, chorismate (+ polyprenyl-PP) => ubiquinol (module M00989, partly present)
Step 1: Chorismate <=> 4-Hydroxybenzoate. Reaction R01302. No gene is listed for this step.
Step 2: 4-Hydroxybenzoate + all-trans-Polyprenyl diphosphate => 4-Hydroxy-3-polyprenylbenzoate. all-trans-Polyprenyl diphosphate + 4-Hydroxybenzoate <=> 4-Hydroxy-3-polyprenylbenzoate + Diphosphate (R05000, EC 2.5.1.39). Catalysed by 4-hydroxybenzoate polyprenyltransferase: ubiA (BPI_I446).
Step 3: 4-Hydroxy-3-polyprenylbenzoate => 2-Polyprenylphenol. 2-Polyprenylphenol + CO2 <=> 4-Hydroxy-3-polyprenylbenzoate (R04985, EC 4.1.1.98). Catalysed by 4-hydroxy-3-polyprenylbenzoate decarboxylase: ubiD (BPI_II289); flavin prenyltransferase: BPI_II290.
Step 4: 2-Polyprenylphenol => 2-Polyprenyl-6-hydroxyphenol. 2-Polyprenylphenol + Prephenate + Acceptor <=> 2-Polyprenyl-6-hydroxyphenol + Phenylpyruvate + CO2 + Reduced acceptor (R13439, EC 1.97.1.15). Catalysed by 2-(all-trans-polyprenyl)phenol 6-hydroxylase (prephenate) UbiU: BPI_II287; 2-(all-trans-polyprenyl)phenol 6-hydroxylase (prephenate) UbiV: BPI_II286.
Step 5: 2-Polyprenyl-6-hydroxyphenol => 2-Polyprenyl-6-methoxyphenol. 2-Polyprenyl-6-hydroxyphenol + S-Adenosyl-L-methionine <=> 2-Polyprenyl-6-methoxyphenol + S-Adenosyl-L-homocysteine (R08769, EC 2.1.1.222). Catalysed by 2-polyprenyl-6-hydroxyphenyl methylase / 3-demethylubiquinone-9 3-methyltransferase: ubiG (BPI_I1932).
Step 6: 2-Polyprenyl-6-methoxyphenol => 2-Methoxy-6-all-trans-polyprenyl-1,4-benzoquinol. 2-Polyprenyl-6-methoxyphenol + Prephenate + Acceptor <=> 2-Methoxy-6-all-trans-polyprenyl-1,4-benzoquinol + Phenylpyruvate + CO2 + Reduced acceptor (R13440, EC 1.97.1.15). Catalysed by 2-(all-trans-polyprenyl)phenol 6-hydroxylase (prephenate) UbiU: BPI_II287; 2-(all-trans-polyprenyl)phenol 6-hydroxylase (prephenate) UbiV: BPI_II286.
Step 7: 2-Methoxy-6-all-trans-polyprenyl-1,4-benzoquinol => 5-Methoxy-2-methyl-3-(all-trans-polyprenyl)benzene-1,4-diol. S-Adenosyl-L-methionine + 2-Methoxy-6-all-trans-polyprenyl-1,4-benzoquinol <=> S-Adenosyl-L-homocysteine + 5-Methoxy-2-methyl-3-(all-trans-polyprenyl)benzene-1,4-diol (R09737, EC 2.1.1.201). Catalysed by demethylmenaquinone methyltransferase / 2-methoxy-6-polyprenyl-1,4-benzoquinol methylase: ubiE (BPI_II1122).
Step 8: 5-Methoxy-2-methyl-3-(all-trans-polyprenyl)benzene-1,4-diol => 3-Demethylubiquinol. 5-Methoxy-2-methyl-3-(all-trans-polyprenyl)benzene-1,4-diol + Prephenate + Acceptor <=> 3-Demethylubiquinol + Phenylpyruvate + CO2 + Reduced acceptor (R13441, EC 1.97.1.15). Catalysed by 2-(all-trans-polyprenyl)phenol 6-hydroxylase (prephenate) UbiU: BPI_II287; 2-(all-trans-polyprenyl)phenol 6-hydroxylase (prephenate) UbiV: BPI_II286.
Step 9: 3-Demethylubiquinol => Ubiquinol. S-Adenosyl-L-methionine + 3-Demethylubiquinol <=> S-Adenosyl-L-homocysteine + Ubiquinol (R12657, EC 2.1.1.64). Catalysed by 2-polyprenyl-6-hydroxyphenyl methylase / 3-demethylubiquinone-9 3-methyltransferase: ubiG.

Further reactions
  Chorismate <=> Isochorismate (R01717, EC 5.4.4.2). Catalysed by isochorismate synthase: entC (BPI_II16).
  Demethylmenaquinol => Menaquinol. Demethylmenaquinol + S-Adenosyl-L-methionine <=> Menaquinol + S-Adenosyl-L-homocysteine (R09736, EC 2.1.1.163). Catalysed by demethylmenaquinone methyltransferase / 2-methoxy-6-polyprenyl-1,4-benzoquinol methylase: ubiE.
  2-Polyprenyl-6-methoxyphenol => 2-Methoxy-6-all-trans-polyprenyl-1,4-benzoquinol. 2-Polyprenyl-6-methoxyphenol + Oxygen <=> 2-Methoxy-6-all-trans-polyprenyl-1,4-benzoquinol + H2O (R12658, EC 1.14.13.-). Catalysed by 2-octaprenyl-6-methoxyphenol hydroxylase: BPI_I1958, ubiH (BPI_II625).
  Phylloquinone => Phylloquinol. Phylloquinone + NADH + H+ <=> Phylloquinol + NAD+ (R03816, EC 1.6.5.2). Catalysed by NAD(P)H dehydrogenase (quinone): wrbA (BPI_I1091).
  Menaquinone => Menaquinol. Menaquinone + H+ + NADH <=> Menaquinol + NAD+ (R02964, EC 1.6.5.2). Catalysed by NAD(P)H dehydrogenase (quinone): wrbA.
  2-Polyprenyl-6-methoxyphenol + Oxygen <=> 2-Polyprenyl-6-methoxy-1,4-benzoquinone + H2O (R08773, EC 1.14.13.-). Catalysed by 2-octaprenyl-6-methoxyphenol hydroxylase: BPI_I1958, ubiH.
  2-Polyprenyl-6-methoxy-1,4-benzoquinone + S-Adenosyl-L-methionine <=> 2-Polyprenyl-3-methyl-6-methoxy-1,4-benzoquinone + S-Adenosyl-L-homocysteine (R08774). Catalysed by demethylmenaquinone methyltransferase / 2-methoxy-6-polyprenyl-1,4-benzoquinol methylase: ubiE.

Other genes on the map
  BPI_II288: hypothetical protein [K24843]
